Sulfur metabolism in unclassified Lachnoclostridium (metagenomic species pangenome msp_0820)
Subsystem of Gut microbiome atlas model msp_0820, a genome-scale metabolic model of unclassified Lachnoclostridium (metagenomic species pangenome msp_0820). It holds 3 reactions.
The model file names no subsystems; reactions are grouped by the subsystem or pathway that their identifiers have in BiGG, VMH, KEGG or MetaCyc, so a group may be only a fragment of its pathway.

1. 3'-Phospho-5'-adenylyl sulfate 3'(2')-phosphohydrolase, EC 3.1.3.7
   H2O + 3-phosphoadenylylsulfate -> Phosphate + H+ + APS  (cytosol)

2. Sulfur:oxygen oxidoreductase, EC 1.13.11.18
   H2O + O2 + S -> H+ + Sulfite  (cytosol)

3. Sulfite:oxygen oxidoreductase, EC 1.8.3.1
   H2O + O2 + Sulfite -> H2O2 + Sulfate + H+  (cytosol)